Organism: Micromonospora craniellae. Proteins placed by automatic annotation (unreviewed entries).

Member: enoyl-[acyl-carrier-protein] reductase (NADH) (EC 1.3.1.9). Genes: fabI (D0Q02_25425, A0A372FTF9)
  a 2,3-saturated acyl-[ACP] + NAD(+) = a (2E)-enoyl-[ACP] + NADH + H(+) [RHEA:10240]

Pathway: mycolic acid biosynthesis (lipid metabolism) in Micromonospora craniellae.
